A KEGG organism pathway
Organism: Tetraodon nigroviridis (spotted green pufferfish) (Eukaryotes > Animals > Fishes > other Teleostei)
Genes are placed on KEGG's reference pathway by orthology. The organism may not use every step.

Reactions
* Morphine (BAN) => Morphine-3-glucuronide. Morphine + UDP-glucuronate <=> Morphine-3-glucuronide + UDP (R08262, EC 2.4.1.17). Catalysed by glucuronosyltransferase: GSTEN00018873G001, GSTEN00015096G001, GSTEN00038705G001, GSTEN00006735G001, GSTEN00022482G001, GSTEN00022484G001, GSTEN00022307G001, GSTEN00035125G001, GSTEN00024786G001, GSTEN00024799G001.
* Morphine (BAN) => Morphine-6-glucuronide. Morphine + UDP-glucuronate <=> Morphine-6-glucuronide + UDP (R08263, EC 2.4.1.17). Catalysed by glucuronosyltransferase: GSTEN00018873G001, GSTEN00015096G001, GSTEN00038705G001, GSTEN00006735G001, GSTEN00022482G001, GSTEN00022484G001, GSTEN00022307G001, GSTEN00035125G001, GSTEN00024786G001, GSTEN00024799G001.
* Codeine (USP) => Codeine-6-glucuronide. UDP-glucuronate + Codeine <=> UDP + Codeine-6-glucuronide (R08261, EC 2.4.1.17). Catalysed by glucuronosyltransferase: GSTEN00018873G001, GSTEN00015096G001, GSTEN00038705G001, GSTEN00006735G001, GSTEN00022482G001, GSTEN00022484G001, GSTEN00022307G001, GSTEN00035125G001, GSTEN00024786G001, GSTEN00024799G001.
* Tamoxifen (INN) => Tamoxifen N-oxide. Tamoxifen + Oxygen + NADPH + H+ <=> Tamoxifen N-oxide + NADP+ + H2O (R08266, EC 1.14.13.8). Catalysed by dimethylaniline monooxygenase (N-oxide forming) / hypotaurine monooxygenase: GSTEN00024685G001, GSTEN00016059G001, GSTEN00005112G001.
* Aldophosphamide => 4-Glutathionyl cyclophosphamide. Aldophosphamide + Glutathione <=> 4-Glutathionyl cyclophosphamide + H2O (R08280, EC 2.5.1.18). Catalysed by glutathione S-transferase: GSTEN00003293G001, GSTEN00007553G001, GSTEN00015022G001, GSTEN00030671G001, GSTEN00031013G001, GSTEN00024925G001, GSTEN00006324G001, GSTEN00031386G001, GSTEN00028197G001, GSTEN00017544G001, GSTEN00017545G001, GSTEN00017546G001.
* Aldophosphamide => Alcophosphamide. Aldophosphamide + NADH + H+ <=> Alcophosphamide + NAD+ (R08281, EC 1.1.1.1). Catalysed by S-(hydroxymethyl)glutathione dehydrogenase / alcohol dehydrogenase: GSTEN00010272G001, GSTEN00024391G001.
* Aldophosphamide => Carboxyphosphamide. Aldophosphamide + NAD+ + H2O <=> Carboxyphosphamide + NADH + H+ (R08282, EC 1.2.1.5). Catalysed by aldehyde dehydrogenase (NAD(P)+): GSTEN00012805G001, GSTEN00029533G001, GSTEN00026144G001.
* Aldophosphamide => Carboxyphosphamide. Aldophosphamide + NADP+ + H2O <=> Carboxyphosphamide + NADPH + H+ (R08283, EC 1.2.1.5). Catalysed by aldehyde dehydrogenase (NAD(P)+): GSTEN00012805G001, GSTEN00029533G001, GSTEN00026144G001.
* 2-Phenyl-1,3-propanediol monocarbamate => 3-Carbamoyl-2-phenylpropionaldehyde. 2-Phenyl-1,3-propanediol monocarbamate + NAD+ <=> 3-Carbamoyl-2-phenylpropionaldehyde + NADH + H+ (R08306, EC 1.1.1.1). Catalysed by S-(hydroxymethyl)glutathione dehydrogenase / alcohol dehydrogenase: GSTEN00010272G001, GSTEN00024391G001.
* 3-Carbamoyl-2-phenylpropionaldehyde => 3-Carbamoyl-2-phenylpropionic acid. 3-Carbamoyl-2-phenylpropionaldehyde + NAD+ + H2O <=> 3-Carbamoyl-2-phenylpropionic acid + NADH + H+ (R08307, EC 1.2.1.5). Catalysed by aldehyde dehydrogenase (NAD(P)+): GSTEN00012805G001, GSTEN00029533G001, GSTEN00026144G001.
* 4-Hydroxy-5-phenyltetrahydro-1,3-oxazin-2-one => 5-Phenyl-1,3-oxazinane-2,4-dione. 4-Hydroxy-5-phenyltetrahydro-1,3-oxazin-2-one + NAD+ <=> 5-Phenyl-1,3-oxazinane-2,4-dione + NADH + H+ (R08310, EC 1.1.1.1). Catalysed by S-(hydroxymethyl)glutathione dehydrogenase / alcohol dehydrogenase: GSTEN00010272G001, GSTEN00024391G001.
* Didemethylcitalopram => Citalopram aldehyde. Didemethylcitalopram + H2O + Oxygen <=> Citalopram aldehyde + Ammonia + Hydrogen peroxide (R08348, EC 1.4.3.4). Catalysed by monoamine oxidase: GSTEN00021795G001.
* Citalopram aldehyde => Citalopram propionic acid. Citalopram aldehyde + H2O + Oxygen <=> Citalopram propionic acid + Hydrogen peroxide (R08349, EC 1.2.3.1). Catalysed by aldehyde oxidase: GSTEN00031889G001.
* Demethylcitalopram => Citalopram aldehyde. Demethylcitalopram + Oxygen + H2O <=> Citalopram aldehyde + Methylamine + Hydrogen peroxide (R08347, EC 1.4.3.4). Catalysed by monoamine oxidase: GSTEN00021795G001.
* Citalopram (USP/INN) => Citalopram aldehyde. Citalopram + Oxygen + H2O <=> Citalopram aldehyde + Dimethylamine + Hydrogen peroxide (R08346, EC 1.4.3.4). Catalysed by monoamine oxidase: GSTEN00021795G001.

Compounds on the reference map, across all species
Acrolein; Morphine; Hydroxytamoxifen; Codeine; Chloroacetaldehyde; Carbamazepine; Ifosfamide; Lidocaine; Tamoxifen; Methadone; Valproic acid; Oxcarbazepine; 10-Hydroxycarbazepine; Dihydroxycarbazepine; Carbamazepine-10,11-epoxide; Felbamate; Citalopram; 4-Hydroxycyclophosphamide; 4-Ketocyclophosphamide; Aldophosphamide; Carboxyphosphamide; Phosphoramide mustard; Cyclophosphamide; Levomethadyl acetate; 2,6-Dimethylaniline; 4-Glutathionyl cyclophosphamide; Normorphine; alpha-Hydroxytamoxifen; Tamoxifen N-oxide; N-Desmethyltamoxifen; Endoxifen; N,N-Didesmethyltamoxifen; alpha-Hydroxy-N-desmethyltamoxifen; Dechloroethylcyclophosphamide; Alcophosphamide; Nornitrogen mustard; 4-Hydroxyifosfamide; 4-Ketoifosfamide; 2-Dechloroethylifosfamide; Aldoifosfamide; Carboxyifosfamide; Alcoifosfamide; Isophosphoramide mustard; 3-Hydroxylidocaine; Monoethylglycinexylidide; Glycinexylidide; 4-Hydroxy-2,6-dimethylaniline; 2-Amino-3-methylbenzoate; 3-Hydroxymonoethylglycinexylidide; Norcodeine; Codeine-6-glucuronide; Morphine-6-glucuronide; 2-Hydroxyfelbamate; p-Hydroxyfelbamate; 2-Phenyl-1,3-propanediol monocarbamate; 3-Carbamoyl-2-phenylpropionaldehyde; 3-Carbamoyl-2-phenylpropionic acid; Atropaldehyde; 4-Hydroxy-5-phenyltetrahydro-1,3-oxazin-2-one; 5-Phenyl-1,3-oxazinane-2,4-dione; 2-Hydroxycarbamazepine; 3-Hydroxycarbamazepine; 2,3-Dihydroxycarbamazepine; 2-Hydroxyiminostilbene; 2H-Dibenz[b,f]azepin-2-one; Carbamazepine-o-quinone; Citalopram N-oxide; Demethylcitalopram; Didemethylcitalopram; Citalopram propionic acid; Citalopram aldehyde; Morphine-3-glucuronide; 2-n-Propyl-4-pentenoic acid; 4-Hydroxyvalproic acid; 5-Hydroxyvalproic acid; 3-Hydroxyvalproic acid; 3-Oxovalproic acid; 2-n-Propyl-2-pentenoic acid; 2-n-Propyl-3-pentenoic acid; 2-n-Propyl-4-oxopentanoic acid; 2-Propyl-2,4-pentadienoic acid; 2-Propylsuccinic acid; 2-Propylglutaric acid; 2-Ethylidene-1,5-dimethyl-3,3-diphenylpyrrolidine; 2-Ethyl-5-methyl-3,3-diphenyl-1-pyrroline; L-alpha-Acetyl-N-normethadol; L-alpha-Acetyl-N,N-dinormethadol

The pathway described above: Drug metabolism - cytochrome P450 - Tetraodon nigroviridis (spotted green pufferfish)
KEGG pathway tng00982
Class: Metabolism > Xenobiotics biodegradation and metabolism
